Organism: Casuarius casuarius. Proteins placed by automatic annotation (unreviewed entries).

Sub-pathway: alpha-D-mannose 1-phosphate from D-fructose 6-phosphate
Step 1 of 2: mannose-6-phosphate isomerase (EC 5.3.1.8). Genes: Mpi (CASCAS_R00068, A0A7K8MZ56)
  D-mannose 6-phosphate = D-fructose 6-phosphate [RHEA:12356]
Step 2 of 2: phosphomannomutase (EC 5.4.2.8). Genes: Pmm2 (CASCAS_R01883, A0A7K8N1F6), Pmm1 (CASCAS_R10572, A0A7K8NJX4)
  alpha-D-mannose 1-phosphate = D-mannose 6-phosphate [RHEA:11140]

Pathway: GDP-alpha-D-mannose biosynthesis (nucleotide-sugar biosynthesis) in Casuarius casuarius.
